A KEGG organism pathway
Organism: Drosophila miranda (Eukaryotes > Animals > Insects > Diptera)
Derived from the reference map by orthology, which does not show that the pathway is active here.

## Genes
* 108154528: proton-coupled folate transporter [K14613]
* 108159598: proton-coupled folate transporter [K14613]
* 108159599: proton-coupled folate transporter [K14613]
* 108160965: proton-coupled folate transporter isoform X1 [K14613]
* Mthfs (108159133): 5-formyltetrahydrofolate cyclo-ligase [K01934; EC 6.3.3.2]
* 117189981: 5-formyltetrahydrofolate cyclo-ligase-like isoform X1 [K01934; EC 6.3.3.2]
* pug (108156189): C-1-tetrahydrofolate synthase, cytoplasmic [K00288; EC 1.5.1.5, 3.5.4.9, 6.3.4.3]
* MRP (108161569): multidrug resistance-associated protein 1 isoform X1 [K05665; EC 7.6.2.3]
* E23 (108162270): ABC transporter G family member 27 isoform X1 [K05681]
* Fpgs1 (108152820): folylpolyglutamate synthase, mitochondrial [K01930; EC 6.3.2.17]
* 108160620: putative folylpolyglutamate synthase [K01930; EC 6.3.2.17]
* 108162322: folylpolyglutamate synthase, mitochondrial-like [K01930; EC 6.3.2.17]
* 117186048: folylpolyglutamate synthase, mitochondrial-like [K01930; EC 6.3.2.17]
* 117186050: folylpolyglutamate synthase, mitochondrial-like [K01930; EC 6.3.2.17]
* 117188226: folylpolyglutamate synthase, mitochondrial-like [K01930; EC 6.3.2.17]
* 117188242: folylpolyglutamate synthase, mitochondrial-like [K01930; EC 6.3.2.17]
* Dhfr (108154141): dihydrofolate reductase [K00287; EC 1.5.1.3]
* Shmt (108154325): serine hydroxymethyltransferase, cytosolic [K00600; EC 2.1.2.1]
* 108161839: thymidylate synthase [K00560; EC 2.1.1.45]
* Mrp5 (108155178): LOW QUALITY PROTEIN: probable multidrug resistance-associated protein lethal(2)03659 [K05673]
* Cftr (108155364): probable multidrug resistance-associated protein lethal(2)03659 [K05673]
* Mrp4 (108156137): probable multidrug resistance-associated protein lethal(2)03659 [K05673]
* rdog (108156412): multidrug resistance-associated protein 4 [K05673]
* 108156779: probable multidrug resistance-associated protein lethal(2)03659 [K05673]
* 108159642: probable multidrug resistance-associated protein lethal(2)03659 isoform X1 [K05673]
* 108163643: probable multidrug resistance-associated protein lethal(2)03659 [K05673]
* 108163672: probable multidrug resistance-associated protein lethal(2)03659 [K05673]
* 108163835: probable multidrug resistance-associated protein lethal(2)03659 isoform X2 [K05673]
* 108163673: homocysteine S-methyltransferase 1 [K00547; EC 2.1.1.10]
* 108163674: homocysteine S-methyltransferase [K00547; EC 2.1.1.10]

The pathway described above: Folate transport and metabolism - Drosophila miranda
KEGG pathway dmn04981
Class: Organismal Systems > Digestive system
